Organism: Tripterygium wilfordii
Source: MapMan bin assignment (PLAZA 5.0)

Genes assigned to this bin (2):
- TWI15G1140
- TWI38G2046

MapMan bin: Cytoskeleton organisation > cytoskeleton-plasma membrane-cell wall interface > microtubule - plasma membrane linkage regulator (IQD13)
Identifier: 20.6.2
Parent bin: Cytoskeleton organisation > cytoskeleton-plasma membrane-cell wall interface
